L-lysine degradation via saccharopine pathway in Aspergillus rambellii

Class: Amino-acid degradation. Proteins placed by automatic annotation (unreviewed entries).

Other members. Genes: ARAM_000671 (A0A0F8U7X5)
